Organism: Aurantiacibacter atlanticus. Proteins placed by automatic annotation (unreviewed entries).

Sub-pathway: L-isoleucine from 2-oxobutanoate
Step 1 of 4: acetolactate synthase (EC 2.2.1.6). Genes: CP97_10540 (A0A0H4VH49), CP97_10535 (A0A0H4VYW9)
  2 pyruvate + H(+) = (2S)-2-acetolactate + CO2 [RHEA:25249]
Step 2 of 4: ketol-acid reductoisomerase (NADP(+)) (EC 1.1.1.86); ketol-acid reductoisomerase [NAD(P)(+)] (EC 1.1.1.383). Genes: ilvC (CP97_10550, A0A0H4VHL4)
  (2R)-2,3-dihydroxy-3-methylbutanoate + NADP(+) = (2S)-2-acetolactate + NADPH + H(+) [RHEA:22068]
  (2R,3R)-2,3-dihydroxy-3-methylpentanoate + NADP(+) = (S)-2-ethyl-2-hydroxy-3-oxobutanoate + NADPH + H(+) [RHEA:13493]
Step 3 of 4: dihydroxy-acid dehydratase (EC 4.2.1.9). Genes: ilvD (CP97_09305, A0A0H4VYE4)
  (2R,3R)-2,3-dihydroxy-3-methylpentanoate = (S)-3-methyl-2-oxopentanoate + H2O [RHEA:27694]
  (2R)-2,3-dihydroxy-3-methylbutanoate = 3-methyl-2-oxobutanoate + H2O [RHEA:24809]
Step 4 of 4: branched-chain-amino-acid transaminase (EC 2.6.1.42). Genes: CP97_06945 (A0A0H4VBL6)
  L-leucine + 2-oxoglutarate = 4-methyl-2-oxopentanoate + L-glutamate [RHEA:18321]
  L-isoleucine + 2-oxoglutarate = (S)-3-methyl-2-oxopentanoate + L-glutamate [RHEA:24801]
  L-valine + 2-oxoglutarate = 3-methyl-2-oxobutanoate + L-glutamate [RHEA:24813]

Pathway: L-isoleucine biosynthesis (amino-acid biosynthesis) in Aurantiacibacter atlanticus.
